Histidine metabolism - Actinobacillus succinogenes
KEGG pathway asu00340
Organism: Actinobacillus succinogenes (Prokaryotes > Bacteria > other Gammaproteobacteria > Actinobacillus)
Derived from the reference map by orthology, which does not show that the pathway is active here.
Class: Metabolism > Amino acid metabolism

Histidine biosynthesis, PRPP => histidine (module M00026, complete in this genome)
(1) 5-Phospho-alpha-D-ribose 1-diphosphate <=> 1-(5-Phospho-D-ribosyl)-ATP. 1-(5-Phospho-D-ribosyl)-ATP + Diphosphate <=> ATP + 5-Phospho-alpha-D-ribose 1-diphosphate (R01071, EC 2.4.2.17). Catalysed by ATP phosphoribosyltransferase: Asuc_0630.
(2) 1-(5-Phospho-D-ribosyl)-ATP => Phosphoribosyl-AMP. 1-(5-Phospho-D-ribosyl)-ATP + H2O <=> Phosphoribosyl-AMP + Diphosphate (R04035, EC 3.6.1.31). Catalysed by phosphoribosyl-AMP cyclohydrolase / phosphoribosyl-ATP pyrophosphohydrolase: Asuc_1770.
(3) Phosphoribosyl-AMP => 5-(5-Phospho-D-ribosylaminoformimino)-1-(5-phosphoribosyl)-imidazole-4-carboxamide. Phosphoribosyl-AMP + H2O <=> 5-(5-Phospho-D-ribosylaminoformimino)-1-(5-phosphoribosyl)-imidazole-4-carboxamide (R04037, EC 3.5.4.19). Catalysed by phosphoribosyl-AMP cyclohydrolase / phosphoribosyl-ATP pyrophosphohydrolase: Asuc_1770.
(4) 5-(5-Phospho-D-ribosylaminoformimino)-1-(5-phosphoribosyl)-imidazole-4-carboxamide <=> N-(5'-Phospho-D-1'-ribulosylformimino)-5-amino-1-(5''-phospho-D-ribosyl)-4-imidazolecarboxamide (R04640, EC 5.3.1.16). Catalysed by phosphoribosylformimino-5-aminoimidazole carboxamide ribotide isomerase: Asuc_1768.
(5) N-(5'-Phospho-D-1'-ribulosylformimino)-5-amino-1-(5''-phospho-D-ribosyl)-4-imidazolecarboxamide => D-erythro-1-(Imidazol-4-yl)glycerol 3-phosphate. N-(5'-Phospho-D-1'-ribulosylformimino)-5-amino-1-(5''-phospho-D-ribosyl)-4-imidazolecarboxamide + L-Glutamine <=> D-erythro-1-(Imidazol-4-yl)glycerol 3-phosphate + 1-(5'-Phosphoribosyl)-5-amino-4-imidazolecarboxamide + L-Glutamate (R04558, EC 4.3.2.10). Catalysed by imidazole glycerol-phosphate synthase subunit HisF: Asuc_1769; imidazole glycerol-phosphate synthase subunit HisH: Asuc_1766.
(6) D-erythro-1-(Imidazol-4-yl)glycerol 3-phosphate => 3-(Imidazol-4-yl)-2-oxopropyl phosphate. D-erythro-1-(Imidazol-4-yl)glycerol 3-phosphate <=> 3-(Imidazol-4-yl)-2-oxopropyl phosphate + H2O (R03457, EC 4.2.1.19). Catalysed by imidazoleglycerol-phosphate dehydratase / histidinol-phosphatase: Asuc_0634.
(7) 3-(Imidazol-4-yl)-2-oxopropyl phosphate <=> L-Histidinol phosphate. L-Histidinol phosphate + 2-Oxoglutarate <=> 3-(Imidazol-4-yl)-2-oxopropyl phosphate + L-Glutamate (R03243, EC 2.6.1.9). Catalysed by histidinol-phosphate aminotransferase: Asuc_0633, Asuc_0923.
(8) L-Histidinol phosphate => L-Histidinol. L-Histidinol phosphate + H2O <=> L-Histidinol + Orthophosphate (R03013, EC 3.1.3.15). Catalysed by imidazoleglycerol-phosphate dehydratase / histidinol-phosphatase: Asuc_0634.
(9) L-Histidinol => L-Histidinal. L-Histidinol + NAD+ <=> L-Histidinal + NADH + H+ (R03012, EC 1.1.1.23). Catalysed by histidinol dehydrogenase: Asuc_0631.
(10) L-Histidinal => L-Histidine. L-Histidinal + H2O + NAD+ <=> L-Histidine + NADH + H+ (R01163, EC 1.1.1.23). Catalysed by histidinol dehydrogenase: Asuc_0631.

Further reactions
- Imidazole-4-acetaldehyde => Imidazole-4-acetate. Imidazole-4-acetaldehyde + NAD+ + H2O <=> Imidazole-4-acetate + NADH + H+ (R04065, EC 1.2.1.3). Catalysed by aldehyde dehydrogenase (NAD+): Asuc_1065.

Compounds on the reference map, across all species
L-Glutamate; 2-Oxoglutarate; L-Aspartate; 5-Phospho-alpha-D-ribose 1-diphosphate; L-Histidine; Carnosine; Histamine; N-Formimino-L-glutamate; Urocanate; L-Histidinol; N-Formyl-L-aspartate; N-Formyl-L-glutamate; L-Histidinol phosphate; N(pi)-Methyl-L-histidine; beta-Alanyl-N(pi)-methyl-L-histidine; 3-(Imidazol-4-yl)-2-oxopropyl phosphate; L-Histidinal; 1-(5-Phospho-D-ribosyl)-ATP; Phosphoribosyl-AMP; Imidazole-4-acetate; Imidazol-5-yl-pyruvate; N-Formimino-L-aspartate; 4-Imidazolone-5-propanoate; 1-(5-Phosphoribosyl)imidazole-4-acetate; D-erythro-1-(Imidazol-4-yl)glycerol 3-phosphate; 1-(5'-Phosphoribosyl)-5-amino-4-imidazolecarboxamide; 5-(5-Phospho-D-ribosylaminoformimino)-1-(5-phosphoribosyl)-imidazole-4-carboxamide; N-(5'-Phospho-D-1'-ribulosylformimino)-5-amino-1-(5''-phospho-D-ribosyl)-4-imidazolecarboxamide; N-Methylhistamine; Imidazole-4-acetaldehyde; (1-Ribosylimidazole)-4-acetate; 4-Imidazolone-5-acetate; 4-(beta-Acetylaminoethyl)imidazole; Hydantoin-5-propionate; Imidazole lactate; Ergothioneine; Thiourocanic acid; 4-Oxoglutaramate; Hercynine; Methylimidazole acetaldehyde; Methylimidazoleacetic acid; N-Carbamyl-L-glutamate; Isoglutamine; Formylisoglutamine; Dihydrourocanate; S-(Hercyn-2-yl)-L-cysteine S-oxide; gamma-L-Glutamyl-S-(hercyn-2-yl)-L-cysteine S-oxide

Modules complete in this genome
- Histidine biosynthesis, PRPP => histidine (M00026)

Related pathways
- Pentose phosphate pathway; Purine metabolism; Alanine, aspartate and glutamate metabolism
